Cysteine and methionine metabolism in Mus pahari
Subsystem of 10093 (GEMsforTrophicLevels), a genome-scale metabolic model of Mus pahari. It holds 47 reactions and 52 genes.

- H2O + SAH => adenosine + homocysteine in the cytosol. HMR_3877 (EC 3.3.1.1), encoded by MGP_PahariEiJ_G0018756 or Ahcyl2 or Ahcyl1. PMID 8093102.
- homocysteine + serine => H2O + L-cystathionine in the cytosol. HMR_3879 (EC 4.2.1.22), encoded by Cbs. PMID 681363.
- H2O + L-cystathionine => 2-oxobutyrate + cysteine + H+ + NH3 in the cytosol. HMR_3881 (EC 4.4.1.1), encoded by Cth. PMID 10212249, 629532.
- AKG + cysteine <=> glutamate + mercaptopyruvate in the cytosol. HMR_3912 (EC 2.6.1.1, 2.6.1.3), encoded by Got1 or Got2. PMID 7426616, 7719646.
- 4-methylthio-2-oxobutanoic acid + glutamate => AKG + methionine in the cytosol. HMR_5391 (EC 2.6.1.5), encoded by Tat.
- 3-sulfopyruvate + glutamate <=> AKG + L-cysteate in the cytosol. HMR_8066 (EC 2.6.1.1, 2.6.1.3), encoded by Got1 or Got2.
- ATP + H2O + methionine => Pi + PPi + SAM in the cytosol. HMR_3875 (EC 2.5.1.6), encoded by Mat2b or Mat2a or Mat1a. PMID 7213623.
- H2O + N-acetylmethionine <=> acetate + methionine in the cytosol. HMR_3919 (EC 3.5.1.14), encoded by LOC110327471. PMID 9518469.
- H2O + methionine + O2 => 4-methylthio-2-oxobutanoic acid + H+ + H2O2 + NH3 in the cytosol. HMR_5390 (EC 1.4.3.2), encoded by MGP_PahariEiJ_G0012901.
- methionine + pyruvate <=> alanine + 4-Methyl-Thio-Oxo-Butyrate in the cytosol. Methionine Transaminase (EC 3.1.1.3), no gene assigned. PMID 1770796, 3689352, 7848263, 619045.
- H+ + 4-Methyl-Thio-Oxo-Butyrate => CO2 + 3-Methyl-Thio-Propionate in the cytosol. Methionine Decarboxylase (EC 3.1.1.3), no gene assigned. PMID 100496, 619045.
- H+ + mercaptopyruvate + sulfite => H2S2O3 + pyruvate in the cytosol. HMR_3928 (EC 2.8.1.2), encoded by Tst or Mpst. PMID 1953758, 851908.
- cysteine + H2O <=> H+ + H2S + NH4+ + pyruvate in the cytosol. L-Cysteine L-Homocysteine-Lyase (Deaminating) (EC 4.4.1.1), encoded by Cth. PMID 10212249, 629532.
- H+ + H2S + serine => cysteine + H2O in the cytosol. HMR_4323 (EC 4.2.1.22), encoded by Cbs. PMID 681363.
- cystine + H+ + NADPH <=> 2 cysteine + NADP+ in the cytosol. HMR_3995 (EC 1.8.1.9), encoded by Txnrd2 or Atg9b or Txnrd3 or MGP_PahariEiJ_G0031418. PMID 18042542.
- cystine + H+ + NADH <=> 2 cysteine + NAD+ in the cytosol. L-Cysteine:NAD+ Oxidoreductase; (EC 1.8.1.6), no gene assigned.
- cysteine + H2O => 2 H+ + H2S + NH3 + pyruvate in the cytosol. HMR_4302 (EC 4.4.1.1, 4.4.1.8), encoded by Cth. PMID 10212249, 629532.
- cystine + 2 GSH <=> 2 cysteine + GSSG in the cytosol. HMR_8682, no gene assigned.
- 3-mercaptolactate + cysteine + NAD+ => 3-mercaptolactate-cysteine-disulfide + H+ + NADH in the cytosol. HMR_8685, no gene assigned.
- cysteine + H+ + sulfite <=> S-Sulfo-L-Cysteine in the cytosol. Formation of Sulfocysteine, no gene assigned. PMID 2621485.
- 2 GSH + L-Homocystine <=> GSSG + 2 homocysteine in the cytosol. Formation of Homocystine, no gene assigned. PMID 6808450, 24302617.
- 5-methyl-THF + homocysteine => H+ + methionine + THF in the cytosol. HMR_3917 (EC 2.1.1.13), encoded by Mtr. PMID 7961628, 9013615.
- H2O + homocysteine-thiolactone <=> H+ + homocysteine in the cytosol. HMR_3920 (EC 3.1.1.2), encoded by Pon1 or Pon3 or Pon2. PMID 12234471, 11226414.
- mercaptopyruvate + sulfite => pyruvate + thiosulfate in the cytosol. 3-Mercaptopyruvate:Cyanide Sulfurtransferase (EC 2.8.1.2), encoded by Tst or Mpst.
- hydrogen-cyanide + mercaptopyruvate => H+ + pyruvate + thiocyanate in the cytosol. HMR_6518 (EC 2.8.1.2), encoded by Tst or Mpst.
- H+ + H2O2 + thiocyanate <=> H2O + hypothiocyanite in the cytosol. HMR_6523 (EC 1.11.1.7, 1.2.4.4, 1.8.1.4), encoded by Bckdhb or Lpo or Epx or Bckdha or Tmem91 or MGP_PahariEiJ_G0025155 or Prdx6 or Pxdn or Dld.
- 3-mercaptolactate + NAD+ <=> H+ + mercaptopyruvate + NADH in the cytosol. HMR_6519 (EC 1.1.1.27), encoded by LOC110326699 or Uevld or Ldhb or LOC110338173.
- CoA + H+ + N-acetyl-L-cystathionine <=> acetyl-CoA + L-cystathionine in the mitochondria. HMR_3922 (EC 2.3.1.1), encoded by Nags. PMID 7126172.
- CoA + H+ + N-acetylmethionine <=> acetyl-CoA + methionine in the mitochondria. HMR_5418 (EC 2.3.1.1), encoded by Nags. PMID 12594532, 12459178.
- CoA + H+ + N-acetyl-L-cysteine <=> acetyl-CoA + cysteine in the mitochondria. HMR_5419 (EC 2.3.1.1), encoded by Nags. PMID 8898873, 7126172.
- AKG + cysteine <=> glutamate + mercaptopyruvate in the mitochondria. HMR_8684 (EC 2.6.1.1), encoded by Got2.
- 3-sulfopyruvate + glutamate <=> AKG + L-cysteate in the mitochondria. HMR_8067 (EC 2.6.1.1, 2.6.1.3), encoded by Got2.
- DNA + SAM => DNA-5-methylcytosine + H+ + SAH in the cytosol. HMR_4072 (EC 2.1.1.37), encoded by (Dnmt1 and LOC110318038) or Trdmt1 or Dnmt3a or Dnmt3l.
- PAPS + thioredoxin => 2 H+ + oxidized thioredoxin + PAP + sulfite in the cytosol. HMR_5381, encoded by LOC110317351 or LOC110337725.
- methylthioribose-1p => S-methyl-5-thio-D-ribulose-1-phosphate in the cytosol. HMR_5385 (EC 5.3.1.23), encoded by Mri1.
- S-methyl-5-thio-D-ribulose-1-phosphate => 2,3-diketo-5-methylthiopentyl-1-phosphate + H2O in the cytosol. HMR_5386 (EC 4.2.1.109), encoded by Apip.
- 2,3-diketo-5-methylthiopentyl-1-phosphate + H2O => 1,2-dihydroxy-5-(methylthio)pent-1-en-3-one + Pi in the cytosol. Acireductone Synthase (EC 3.1.3.77), encoded by MGP_PahariEiJ_G0017227. PMID 21749716.
- 1,2-dihydroxy-5-(methylthio)pent-1-en-3-one + O2 => 3-(methylthio)propionic acid + CO + formate + 2 H+ in the cytosol. HMR_5388 (EC 1.13.11.53), encoded by Adi1.
- 1,2-dihydroxy-5-(methylthio)pent-1-en-3-one + O2 => 4-methylthio-2-oxobutanoic acid + formate + 2 H+ in the cytosol. Acireductone Dixoygenase 1 (EC 1.13.11.54), encoded by Adi1. PMID 21749716.
- hydrogen-cyanide + thiosulfate <=> H+ + sulfite + thiocyanate in the mitochondria. HMR_6520 (EC 2.8.1.1), encoded by Tst or Mpst. PMID 1953758, 9070219.
- H2O + O2 + sulfite => H2O2 + sulfate in the mitochondria. HMR_4189 (EC 1.8.3.1), encoded by Suox. PMID 12763039, 16475804, 17459792.
- dehydroalanine + NADPH + PAPS => L-cysteate + NADP+ + PAP in the cytosol. HMR_8062, encoded by LOC110317351 or LOC110337725.
- (S)-3-sulfolactate + NAD+ <=> 3-sulfopyruvate + H+ + NADH in the cytosol. HMR_8068 (EC 1.1.1.37), encoded by Mdh1 or Mdh1b.
- (S)-3-sulfolactate + NAD+ <=> 3-sulfopyruvate + H+ + NADH in the mitochondria. HMR_8069 (EC 1.1.1.37), encoded by Mdh2.
- DNA + SAM => DNA-5-methylcytosine + H+ + SAH in the nucleus. HMR_8641 (EC 2.1.1.37), encoded by (Dnmt1 and LOC110318038) or Trdmt1 or Dnmt3a or Dnmt3l.
- cystine + H2O => H+ + NH3 + pyruvate + thiocysteine in the cytosol. HMR_8683, encoded by Cth.
- O2 + 2 hypotaurine => 2 taurine in the extracellular. Hypotaurine Oxidase, Extracellular, no gene assigned.

Genes: Mat2b, Mat2a, Mat1a, MGP_PahariEiJ_G0018756, Ahcyl2, Ahcyl1, Cbs, Cth, Got1, Got2, Mtr, LOC110327471, Pon1, Pon3, Pon2, Nags, Tst, Mpst, Txnrd2, Atg9b, Txnrd3, MGP_PahariEiJ_G0031418, Dnmt1, LOC110318038, Trdmt1, Dnmt3a, Dnmt3l, Suox, LOC110317351, LOC110337725, Mri1, Apip, MGP_PahariEiJ_G0017227, Adi1, MGP_PahariEiJ_G0012901, Tat, LOC110326699, Uevld, Ldhb, LOC110338173, Bckdhb, Lpo, Epx, Bckdha, Tmem91, MGP_PahariEiJ_G0025155, Prdx6, Pxdn, Dld, Mdh1, Mdh1b, Mdh2